Bacterial secretion system - Flavivirga abyssicola
KEGG pathway fay03070
Organism: Flavivirga abyssicola (Prokaryotes > Bacteria > Bacteroidota > Flavivirga)
The steps and any description are KEGG's general ones. This genome's genes are matched to them by orthology.
Class: Environmental Information Processing > Membrane transport

Gram-negative bacteria secrete a wide range of proteins whose functions include biogenesis of organelles, such as pilli and flagella, nutrient acquisition, virulence, and efflux of drugs and other toxins. Six distinct secretion systems have been shown to mediate protein export through the inner and outer membranes of Gram-negative bacteria. These pathways are highly conserved throughout the Gram-negative bacterial species. In Gram-positive bacteria, secreted proteins are commonly translocated across the single membrane by the Sec pathway or the two-arginine (Tat) pathway.

Genes
* Q4Q34_03960: TolC family protein [K12340]
* Q4Q34_09225: TolC family protein [K12340]
* Q4Q34_09770: TolC family protein [K12340]
* Q4Q34_14235: TolC family protein [K12340]
* secDF (Q4Q34_11775): protein translocase subunit SecDF [K12257]
* secE (Q4Q34_12690): preprotein translocase subunit SecE [K03073]
* secG (Q4Q34_04125): preprotein translocase subunit SecG [K03075]
* secY (Q4Q34_11565): preprotein translocase subunit SecY [K03076]
* yajC (Q4Q34_00910): preprotein translocase subunit YajC [K03210]
* yidC (Q4Q34_19165): membrane protein insertase YidC [K03217]
* secA (Q4Q34_01230): preprotein translocase subunit SecA [K03070; EC 7.4.2.8]
* ftsY (Q4Q34_01260): signal recognition particle-docking protein FtsY [K03110]
* ffh (Q4Q34_11675): signal recognition particle protein [K03106; EC 3.6.5.4]
* Q4Q34_02600: twin-arginine translocase TatA/TatE family subunit [K03116]
* tatA (Q4Q34_07200): twin-arginine translocase TatA/TatE family subunit [K03116]
* tatC (Q4Q34_00980): twin-arginine translocase subunit TatC [K03118]
